Organism: Enterobacter genomosp. O. Proteins placed by automatic annotation (unreviewed entries).

Member: molybdopterin synthase (EC 2.8.1.12). Genes: moaE (AWI28_12910, A0A0X4EU04)
  2 [molybdopterin-synthase sulfur-carrier protein]-C-terminal-Gly-aminoethanethioate + cyclic pyranopterin phosphate + H2O = molybdopterin + 2 [molybdopterin-synthase sulfur-carrier protein]-C-terminal Gly-Gly + 2 H(+) [RHEA:26333]
Member: molybdopterin adenylyltransferase (EC 2.7.7.75). Genes: mogA (AWI28_03830, A0A0X4EDK7)
  molybdopterin + ATP + H(+) = adenylyl-molybdopterin + diphosphate [RHEA:31331]
Member: molybdopterin molybdotransferase (EC 2.10.1.1). Genes: AWI28_12645 (A0A0X4ETS6)
  adenylyl-molybdopterin + molybdate = Mo-molybdopterin + AMP + H(+) [RHEA:35047]
Member: GTP 3',8-cyclase (EC 4.1.99.22). Genes: moaA (AWI28_12930, A0A0X4ETY4)
  GTP + AH2 + S-adenosyl-L-methionine = (8S)-3',8-cyclo-7,8-dihydroguanosine 5'-triphosphate + 5'-deoxyadenosine + L-methionine + A + H(+) [RHEA:49576]
Member: cyclic pyranopterin monophosphate synthase (EC 4.6.1.17). Genes: moaC (AWI28_12920, A0A0X4EU22)
  (8S)-3',8-cyclo-7,8-dihydroguanosine 5'-triphosphate = cyclic pyranopterin phosphate + diphosphate [RHEA:49580]
Other members. Genes: moaD (AWI28_12915, A0A0X4ETX9), AWI28_12925 (A0A0X4EU02)

Pathway: molybdopterin biosynthesis (cofactor biosynthesis) in Enterobacter genomosp. O.
